A KEGG organism pathway
Organism: Propioniciclava sp. MC1595 (Prokaryotes > Bacteria > Actinomycetota > Propioniciclava)
The steps and any description are KEGG's general ones. This genome's genes are matched to them by orthology.

Reaction sequence 1
1) UMP <=> UDP. ATP + UMP <=> ADP + UDP (R00158, EC 2.7.4.22). Catalysed by uridylate kinase: J4N02_10340.
2) UDP <=> UTP. ATP + UDP <=> ADP + UTP (R00156, EC 2.7.4.6). Catalysed by nucleoside-diphosphate kinase: ndk (J4N02_10560).
3) UTP => CTP. ATP + UTP + Ammonia <=> ADP + Orthophosphate + CTP (R00571, EC 6.3.4.2). Catalysed by CTP synthase: J4N02_07090. Alternatively: ATP + UTP + L-Glutamine + H2O <=> ADP + Orthophosphate + CTP + L-Glutamate (R00573, EC 6.3.4.2). Catalysed by CTP synthase: J4N02_07090.
4) CTP <=> CDP. ATP + CDP <=> ADP + CTP (R00570, EC 2.7.4.6). Catalysed by nucleoside-diphosphate kinase: ndk.

Reaction sequence 2
1) ADP => dADP. dADP + Thioredoxin disulfide + H2O <=> Thioredoxin + ADP (R02017, EC 1.17.4.1). Catalysed by ribonucleoside-diphosphate reductase alpha chain: J4N02_07620, nrdE (J4N02_10850); ribonucleoside-diphosphate reductase beta chain: nrdF (J4N02_10855).
2) dADP => dATP. ATP + dADP <=> ADP + dATP (R01137, EC 2.7.4.6). Catalysed by nucleoside-diphosphate kinase: ndk.
3) New starting compound: GDP => dGDP. dGDP + Thioredoxin disulfide + H2O <=> GDP + Thioredoxin (R02019, EC 1.17.4.1). Catalysed by ribonucleoside-diphosphate reductase alpha chain: J4N02_07620, nrdE; ribonucleoside-diphosphate reductase beta chain: nrdF.
4) dGDP => dGTP. ATP + dGDP <=> ADP + dGTP (R01857, EC 2.7.4.6). Catalysed by nucleoside-diphosphate kinase: ndk.
5) New starting compound: CDP => dCDP. dCDP + Thioredoxin disulfide + H2O <=> Thioredoxin + CDP (R02024, EC 1.17.4.1). Catalysed by ribonucleoside-diphosphate reductase alpha chain: J4N02_07620, nrdE; ribonucleoside-diphosphate reductase beta chain: nrdF.
6) dCDP <=> dCTP. ATP + dCDP <=> ADP + dCTP (R02326, EC 2.7.4.6). Catalysed by nucleoside-diphosphate kinase: ndk.
7) New starting compound: UDP => dUDP. dUDP + Thioredoxin disulfide + H2O <=> Thioredoxin + UDP (R02018, EC 1.17.4.1). Catalysed by ribonucleoside-diphosphate reductase alpha chain: J4N02_07620, nrdE; ribonucleoside-diphosphate reductase beta chain: nrdF.
8) dUDP <=> dUTP. ATP + dUDP <=> ADP + dUTP (R02331, EC 2.7.4.6). Catalysed by nucleoside-diphosphate kinase: ndk.

Reaction sequence 3
1) L-Glutamine => Carbamoyl phosphate. 2 ATP + L-Glutamine + HCO3- + H2O <=> 2 ADP + Orthophosphate + L-Glutamate + Carbamoyl phosphate (R00575, EC 6.3.5.5). Catalysed by carbamoyl-phosphate synthase large subunit: carB (J4N02_08600), carB (J4N02_13050); carbamoyl-phosphate synthase small subunit: carA (J4N02_08605).
2) Carbamoyl phosphate => N-Carbamoyl-L-aspartate. Carbamoyl phosphate + L-Aspartate <=> Orthophosphate + N-Carbamoyl-L-aspartate (R01397, EC 2.1.3.2). Catalysed by aspartate carbamoyltransferase catalytic subunit: J4N02_10695.
3) N-Carbamoyl-L-aspartate <=> (S)-Dihydroorotate. (S)-Dihydroorotate + H2O <=> N-Carbamoyl-L-aspartate (R01993, EC 3.5.2.3). Catalysed by dihydroorotase: J4N02_10700.
4) (S)-Dihydroorotate <=> Orotate. (S)-Dihydroorotate + Fumarate <=> Orotate + Succinate (R01867, EC 1.3.98.1). Catalysed by dihydroorotate dehydrogenase (fumarate): J4N02_02810. Alternatively: (S)-Dihydroorotate + Quinone <=> Orotate + Hydroquinone (R01868, EC 1.3.5.2). Catalysed by dihydroorotate dehydrogenase: J4N02_08595.
5) Orotate + 5-Phospho-alpha-D-ribose 1-diphosphate <=> Orotidine 5'-phosphate. Orotidine 5'-phosphate + Diphosphate <=> Orotate + 5-Phospho-alpha-D-ribose 1-diphosphate (R01870, EC 2.4.2.10). Catalysed by orotate phosphoribosyltransferase: J4N02_04270.
6) Orotidine 5'-phosphate => UMP. Orotidine 5'-phosphate <=> UMP + CO2 (R00965, EC 4.1.1.23). Catalysed by orotidine-5'-phosphate decarboxylase: pyrF (J4N02_08590).

Reaction sequence 4 (genes listed for only part of it)
1) UDP => dUDP. Reaction R02018 (J4N02_07620, nrdE, nrdF), as in step 7 of reaction sequence 2.
2) dUDP <=> dUTP. Reaction R02331 (ndk), as in step 8 of reaction sequence 2.
3) dUTP => dUMP. Reaction R02100. No gene is listed for this step.
4) dUMP => dTMP. dUMP + 5,10-Methylenetetrahydrofolate <=> Dihydrofolate + dTMP (R02101, EC 2.1.1.45). Catalysed by thymidylate synthase: J4N02_11415.
5) dTMP => dTDP. ATP + dTMP <=> ADP + dTDP (R02094, EC 2.7.4.9). Catalysed by dTMP kinase: tmk (J4N02_14440).
6) dTDP <=> dTTP. ATP + dTDP <=> ADP + dTTP (R02093, EC 2.7.4.6). Catalysed by nucleoside-diphosphate kinase: ndk.

Further reactions
Uracil => UMP. UMP + Diphosphate <=> Uracil + 5-Phospho-alpha-D-ribose 1-diphosphate (R00966, EC 2.4.2.9). Catalysed by uracil phosphoribosyltransferase: upp (J4N02_15390); pyrimidine operon attenuation protein / uracil phosphoribosyltransferase: pyrR (J4N02_10690).
Uracil <=> Pseudouridine 5'-phosphate. Uracil + D-Ribose 5-phosphate <=> Pseudouridine 5'-phosphate + H2O (R01055, EC 4.2.1.70). Catalysed by pseudouridylate synthase: J4N02_06890.
Uridine => Uracil. Uridine + H2O <=> Uracil + D-Ribose (R01080, EC 3.2.2.3). Catalysed by inosine/uridine nucleosidase: J4N02_06905.
dUMP => dUDP. ATP + dUMP <=> ADP + dUDP (R02098, EC 2.7.4.9). Catalysed by dTMP kinase: tmk.
Deoxyuridine => dUMP. ATP + Deoxyuridine <=> ADP + dUMP (R02099, EC 2.7.1.21). Catalysed by thymidine kinase: J4N02_07800.
Deoxyuridine <=> Uracil. Deoxyuridine + Orthophosphate <=> Uracil + 2-Deoxy-D-ribose 1-phosphate (R02484, EC 2.4.2.4). Catalysed by thymidine phosphorylase: J4N02_02495.
Thymidine => dTMP. ATP + Thymidine <=> ADP + dTMP (R01567, EC 2.7.1.21). Catalysed by thymidine kinase: J4N02_07800.
Thymidine <=> Thymine + 2-Deoxy-D-ribose 1-phosphate. Thymidine + Orthophosphate <=> Thymine + 2-Deoxy-D-ribose 1-phosphate (R01570, EC 2.4.2.4). Catalysed by thymidine phosphorylase: J4N02_02495.
dTTP => dTMP. dTTP + H2O <=> dTMP + Diphosphate (R11323, EC 3.6.1.-). Catalysed by nucleoside triphosphate pyrophosphatase: maf (J4N02_11675).
UTP => UMP. UTP + H2O <=> UMP + Diphosphate (R00662, EC 3.6.1.-). Catalysed by nucleoside triphosphate pyrophosphatase: maf.
CTP => CMP. CTP + H2O <=> CMP + Diphosphate (R00515, EC 3.6.1.-). Catalysed by nucleoside triphosphate pyrophosphatase: maf.
CMP <=> CDP. ATP + CMP <=> ADP + CDP (R00512, EC 2.7.4.25). Catalysed by CMP/dCMP kinase: J4N02_08390.
dCMP => dUMP. dCMP + H2O <=> dUMP + Ammonia (R01663, EC 3.5.4.12). Catalysed by dCMP deaminase: J4N02_12660.
dCMP <=> dCDP. ATP + dCMP <=> ADP + dCDP (R01665, EC 2.7.4.25). Catalysed by CMP/dCMP kinase: J4N02_08390.
2'-Deoxy-5-hydroxymethylcytidine-5'-diphosphate => 2'-Deoxy-5-hydroxymethylcytidine-5'-triphosphate. 2'-Deoxy-5-hydroxymethylcytidine-5'-diphosphate + ATP <=> 2'-Deoxy-5-hydroxymethylcytidine-5'-triphosphate + ADP (R00139, EC 2.7.4.6). Catalysed by nucleoside-diphosphate kinase: ndk.
Deoxycytidine => Deoxyuridine. Deoxycytidine + H2O <=> Deoxyuridine + Ammonia (R02485, EC 3.5.4.5). Catalysed by cytidine deaminase: J4N02_10420.
dCTP => dUTP. dCTP + H2O <=> dUTP + Ammonia (R02325, EC 3.5.4.13). Catalysed by dCTP deaminase: J4N02_03770.
Cytidine => Uridine. Cytidine + H2O <=> Uridine + Ammonia (R01878, EC 3.5.4.5). Catalysed by cytidine deaminase: J4N02_10420.

Name of this pathway: Pyrimidine metabolism - Propioniciclava sp. MC1595
KEGG pathway brt00240
Class: Metabolism > Nucleotide metabolism

Modules complete in this genome
Pyrimidine ribonucleotide biosynthesis, UMP => UDP/UTP,CDP/CTP (M00052)
Deoxyribonucleotide biosynthesis, ADP/GDP/CDP/UDP => dATP/dGTP/dCTP/dUTP (M00053)
